5-phospho-alpha-D-ribose 1-diphosphate biosynthesis in Salicibibacter cibi

Class: Metabolic intermediate biosynthesis. Proteins placed by automatic annotation (unreviewed entries).

Sub-pathway: 5-phospho-alpha-D-ribose 1-diphosphate from D-ribose 5-phosphate (route I)
Step 1 of 1: ribose-phosphate diphosphokinase (EC 2.7.6.1). Genes: prs (HUG20_00395, A0A7T6Z7Y6), prs (HUG20_02885, A0A7T6Z8U8)
  D-ribose 5-phosphate + ATP = 5-phospho-alpha-D-ribose 1-diphosphate + AMP + H(+) [RHEA:15609]

Not placed at a step:
Member: phosphopentomutase (EC 5.4.2.7). Genes: deoB (HUG20_07850, A0A7T7CF61)
  2-deoxy-alpha-D-ribose 1-phosphate = 2-deoxy-D-ribose 5-phosphate [RHEA:27658]
  alpha-D-ribose 1-phosphate = D-ribose 5-phosphate [RHEA:18793]
